Organism: Trifolium pratense
Source: MapMan bin assignment (PLAZA 5.0)

Genes assigned to this bin (3):
- TPR.G22440
- TPR.G30018
- TPR.G38488

MapMan bin: Cellular respiration > glycolysis > cytosolic glycolysis > glyceraldehyde 3-phosphate dehydrogenase activities > NAD-dependent glyceraldehyde 3-phosphate dehydrogenase
Identifier: 2.1.1.4.1
Parent bin: Cellular respiration > glycolysis > cytosolic glycolysis > glyceraldehyde 3-phosphate dehydrogenase activities
